# RNA processing > pre-mRNA splicing > U6-associated LSm accessory ribonucleoprotein complex > component LSm1

Organism: Oryza alta
Source: MapMan bin assignment (PLAZA 5.0)

Genes assigned to this bin (2):
- GWHGAZTO029773
- GWHGAZTO079460

Identifier: 16.2.3.1
Parent bin: RNA processing > pre-mRNA splicing > U6-associated LSm accessory ribonucleoprotein complex
